Alanine, aspartate and glutamate metabolism - Streptomyces aureoverticillatus
KEGG pathway saov00250
Organism: Streptomyces aureoverticillatus (Prokaryotes > Bacteria > Actinomycetota > Streptomyces)
Projected from a reference pathway through KEGG orthologs, so not all of it need apply to this organism.
Class: Metabolism > Amino acid metabolism

[GABA (gamma-Aminobutyrate) shunt (module M00027, complete in this genome)]
Step 1: L-Glutamate => 4-Aminobutanoate. L-Glutamate <=> 4-Aminobutanoate + CO2 (R00261, EC 4.1.1.15). Catalysed by glutamate decarboxylase: G3H79_16175.
Step 2: 4-Aminobutanoate <=> Succinate semialdehyde. 4-Aminobutanoate + 2-Oxoglutarate <=> Succinate semialdehyde + L-Glutamate (R01648, EC 2.6.1.19). Catalysed by 4-aminobutyrate aminotransferase: G3H79_06190; 4-aminobutyrate aminotransferase / (S)-3-amino-2-methylpropionate transaminase / 5-aminovalerate transaminase: gabT (G3H79_09415).
Step 3: Succinate semialdehyde => Succinate. Succinate semialdehyde + NAD+ + H2O <=> Succinate + NADH + H+ (R00713, EC 1.2.1.16). Catalysed by succinate-semialdehyde dehydrogenase / glutarate-semialdehyde dehydrogenase: G3H79_33585, G3H79_38380, G3H79_14180. Alternatively: Succinate semialdehyde + NADP+ + H2O <=> Succinate + NADPH + H+ (R00714, EC 1.2.1.16, 1.2.1.79). Catalysed by succinate-semialdehyde dehydrogenase / glutarate-semialdehyde dehydrogenase: G3H79_33585, G3H79_38380, G3H79_14180.

[Further reactions]
  L-Glutamate <=> Ammonia + 2-Oxoglutarate. L-Glutamate + NAD+ + H2O <=> 2-Oxoglutarate + Ammonia + NADH + H+ (R00243, EC 1.4.1.2, 1.4.1.3). Catalysed by glutamate dehydrogenase (NAD(P)+): G3H79_04530; glutamate dehydrogenase: G3H79_22690.
  L-Glutamate <=> Ammonia + 2-Oxoglutarate. L-Glutamate + NADP+ + H2O <=> 2-Oxoglutarate + Ammonia + NADPH + H+ (R00248, EC 1.4.1.13, 1.4.1.3). Catalysed by glutamate dehydrogenase (NAD(P)+): G3H79_04530; glutamate synthase (NADPH) large chain: gltB (G3H79_27985); glutamate synthase (NADPH) small chain: G3H79_27990, G3H79_28420.
  L-Glutamine + 2-Oxoglutarate => L-Glutamate. 2 L-Glutamate + NADP+ <=> L-Glutamine + 2-Oxoglutarate + NADPH + H+ (R00114, EC 1.4.1.13). Catalysed by glutamate synthase (NADPH) large chain: gltB; glutamate synthase (NADPH) small chain: G3H79_27990, G3H79_28420.
  L-Glutamate => L-Glutamine. ATP + L-Glutamate + Ammonia <=> ADP + Orthophosphate + L-Glutamine (R00253, EC 6.3.1.2). Catalysed by glutamine synthetase: G3H79_26850, G3H79_26970, glnA (G3H79_27055), G3H79_30650.
  L-Glutamine => Ammonia + L-Glutamate. L-Glutamine + H2O <=> L-Glutamate + Ammonia (R00256, EC 3.5.1.2, 6.3.5.5). Catalysed by glutaminase: G3H79_38955; carbamoyl-phosphate synthase large subunit: carB (G3H79_31345); carbamoyl-phosphate synthase small subunit: carA (G3H79_31340); phosphoribosylformylglycinamidine synthase subunit PurQ / glutaminase: purQ (G3H79_19275).
  L-Glutamine => Carbamoyl phosphate. 2 ATP + L-Glutamine + HCO3- + H2O <=> 2 ADP + Orthophosphate + L-Glutamate + Carbamoyl phosphate (R00575, EC 6.3.5.5). Catalysed by carbamoyl-phosphate synthase large subunit: carB; carbamoyl-phosphate synthase small subunit: carA.
  L-Glutamine => D-Glucosamine 6-phosphate. L-Glutamine + D-Fructose 6-phosphate <=> L-Glutamate + D-Glucosamine 6-phosphate (R00768, EC 2.6.1.16). Catalysed by glutamine---fructose-6-phosphate transaminase (isomerizing): glmS (G3H79_24090), G3H79_11655, glmS (G3H79_14370).
  L-Glutamine => 5-Phosphoribosylamine. 5-Phosphoribosylamine + Diphosphate + L-Glutamate <=> L-Glutamine + 5-Phospho-alpha-D-ribose 1-diphosphate + H2O (R01072, EC 2.4.2.14). Catalysed by amidophosphoribosyltransferase: G3H79_19310.
  (S)-1-Pyrroline-5-carboxylate <=> L-Glutamate. (S)-1-Pyrroline-5-carboxylate + NAD+ + 2 H2O <=> L-Glutamate + NADH + H+ (R00707, EC 1.2.1.88). Catalysed by 1-pyrroline-5-carboxylate dehydrogenase: pruA (G3H79_10175).
  (S)-1-Pyrroline-5-carboxylate <=> L-Glutamate. (S)-1-Pyrroline-5-carboxylate + NADP+ + 2 H2O <=> L-Glutamate + NADPH + H+ (R00708, EC 1.2.1.88). Catalysed by 1-pyrroline-5-carboxylate dehydrogenase: pruA.
  L-Alanine <=> Pyruvate. L-Alanine + 2-Oxoglutarate <=> Pyruvate + L-Glutamate (R00258, EC 2.6.1.2). Catalysed by alanine-synthesizing transaminase: G3H79_06475, G3H79_12905.
  Pyruvate => L-Alanine. L-Alanine + NAD+ + H2O <=> Pyruvate + Ammonia + NADH + H+ (R00396, EC 1.4.1.1). Catalysed by alanine dehydrogenase: ald (G3H79_29625).
  L-Alanine => Pyruvate. L-Alanine + Glyoxylate <=> Pyruvate + Glycine (R00369, EC 2.6.1.44). Catalysed by alanine-glyoxylate transaminase / serine-glyoxylate transaminase / serine-pyruvate transaminase: G3H79_33630.
  L-Aspartate <=> Oxaloacetate. L-Aspartate + 2-Oxoglutarate <=> Oxaloacetate + L-Glutamate (R00355, EC 2.6.1.1). Catalysed by aspartate aminotransferase: G3H79_14655.
  L-Aspartate => Oxaloacetate. L-Aspartate + H2O + Oxygen <=> Oxaloacetate + Ammonia + Hydrogen peroxide (R00357, EC 1.4.3.16). Catalysed by L-aspartate oxidase: G3H79_16000.
  L-Asparagine => L-Aspartate. L-Asparagine + H2O <=> L-Aspartate + Ammonia (R00485, EC 3.5.1.1). Catalysed by L-asparaginase: G3H79_26995, G3H79_38070; L-asparaginase / beta-aspartyl-peptidase: G3H79_32950.
  L-Aspartate <=> L-Asparagine. ATP + L-Aspartate + L-Glutamine + H2O <=> AMP + Diphosphate + L-Asparagine + L-Glutamate (R00578, EC 6.3.5.4). Catalysed by asparagine synthase (glutamine-hydrolysing): asnB (G3H79_33010), asnB (G3H79_37795), asnB (G3H79_03030), asnB (G3H79_06915), G3H79_13375.
  L-Aspartate => N6-(1,2-Dicarboxyethyl)-AMP. GTP + IMP + L-Aspartate <=> GDP + Orthophosphate + N6-(1,2-Dicarboxyethyl)-AMP (R01135, EC 6.3.4.4). Catalysed by adenylosuccinate synthase: G3H79_16985.
  N6-(1,2-Dicarboxyethyl)-AMP => Fumarate. N6-(1,2-Dicarboxyethyl)-AMP <=> Fumarate + AMP (R01083, EC 4.3.2.2). Catalysed by adenylosuccinate lyase: G3H79_32665.
  L-Aspartate => N-Carbamoyl-L-aspartate. Carbamoyl phosphate + L-Aspartate <=> Orthophosphate + N-Carbamoyl-L-aspartate (R01397, EC 2.1.3.2). Catalysed by aspartate carbamoyltransferase catalytic subunit: G3H79_31325.
  L-Aspartate => N-(L-Arginino)succinate. ATP + L-Citrulline + L-Aspartate <=> AMP + Diphosphate + N-(L-Arginino)succinate (R01954, EC 6.3.4.5). Catalysed by argininosuccinate synthase: G3H79_30860, argG (G3H79_39145).
  N-(L-Arginino)succinate => Fumarate. N-(L-Arginino)succinate <=> Fumarate + L-Arginine (R01086, EC 4.3.2.1). Catalysed by argininosuccinate lyase: argH (G3H79_30865), argH (G3H79_23850).

[Compounds on the reference map, across all species]
Ammonia; Pyruvate; L-Glutamate; 2-Oxoglutarate; Oxaloacetate; L-Alanine; Succinate; L-Aspartate; L-Glutamine; Fumarate; L-Asparagine; Citrate; Carbamoyl phosphate; Succinate semialdehyde; 4-Aminobutanoate; D-Glucosamine 6-phosphate; D-Aspartate; N-Carbamoyl-L-aspartate; 2-Oxoglutaramate; N-Acetyl-L-aspartate; 2-Oxosuccinamate; 5-Phosphoribosylamine; N-(L-Arginino)succinate; N6-(1,2-Dicarboxyethyl)-AMP; (S)-1-Pyrroline-5-carboxylate; N-Acetylaspartylglutamate; beta-Citryl-L-glutamate; N-Acetylaspartylglutamylglutamate

[Modules complete in this genome]
  GABA (gamma-Aminobutyrate) shunt (M00027)

[Related pathways]
  Glycolysis / Gluconeogenesis; Citrate cycle (TCA cycle); Arginine biosynthesis; Purine metabolism; Pyrimidine metabolism; Glycine, serine and threonine metabolism; Monobactam biosynthesis; Lysine biosynthesis; Arginine and proline metabolism; Histidine metabolism; beta-Alanine metabolism; Cyanoamino acid metabolism; D-Amino acid metabolism; Glutathione metabolism; Amino sugar and nucleotide sugar metabolism; Pyruvate metabolism; Glyoxylate and dicarboxylate metabolism; Butanoate metabolism; C5-Branched dibasic acid metabolism; Nicotinate and nicotinamide metabolism; Pantothenate and CoA biosynthesis; Porphyrin metabolism; Nitrogen metabolism
